methyl ketone biosynthesis (engineered) in Heterosigma akashiwo
Subsystem of 16bestgem Heterosigma akashiwo, a genome-scale metabolic model of Heterosigma akashiwo. It holds 3 reactions and 35 genes.

- a 2,3,4-saturated fatty acyl CoA + dioxygen -> a (2E)-2-enoyl-CoA + hydrogen peroxide in the cytosol. acyl-CoA oxidase (octadecanoyl-CoA), peroxisomal, encoded by (H_akashiwo_Contig8_39_1) or (H_akashiwo_Contig162_19_1) or (H_akashiwo_Contig8_38_1) or (H_akashiwo_Contig9_45_1 and H_akashiwo_Contig9_46_1) or (H_akashiwo_Contig8_41_1).
- a (2E)-2-enoyl-CoA + H2O -> a 2,3,4-saturated (3S)-3-hydroxyacyl-CoA in the cytosol. (3S)-3-hydroxyacyl-CoA hydro-lyase, encoded by (H_akashiwo_Contig199_9_1 and H_akashiwo_Contig134_11_1) or (H_akashiwo_Contig1429_4_1 and H_akashiwo_Contig1429_3_1) or (H_akashiwo_Contig266_2_1) or (H_akashiwo_Contig844_1_1 and H_akashiwo_Contig1429_4_1 and H_akashiwo_Contig1429_3_1) or (H_akashiwo_Contig3012_2_2) or (H_akashiwo_Contig497_6_1) or (H_akashiwo_Contig442_6_1) or (H_akashiwo_Contig442_6_1 and H_akashiwo_Contig3012_2_2 and H_akashiwo_Contig870_6_1 and H_akashiwo_Contig144_1_1) or (H_akashiwo_Contig2757_5_1) or (H_akashiwo_Contig1024_5_1 and H_akashiwo_Contig511_3_1 and H_akashiwo_Contig511_4_1) or (H_akashiwo_Contig45_4_1) or (H_akashiwo_Contig265_10_1) or (H_akashiwo_Contig1429_1_1) or (H_akashiwo_Contig635_18_1) or (H_akashiwo_Contig862_4_1) or (H_akashiwo_Contig497_5_1).
- a 2,3,4-saturated (3S)-3-hydroxyacyl-CoA + NAD+ -> a 2,3,4-saturated 3-oxoacyl-CoA + NADH + H+ in the cytosol. 3-hydroxyacyl-CoA dehydrogenase, encoded by (H_akashiwo_Contig199_9_1 and H_akashiwo_Contig134_11_1) or (H_akashiwo_Contig2598_1_1) or (H_akashiwo_Contig1429_4_1 and H_akashiwo_Contig1429_3_1) or (H_akashiwo_Contig374_18_1) or (H_akashiwo_Contig844_1_1 and H_akashiwo_Contig1429_4_1 and H_akashiwo_Contig1429_3_1) or (H_akashiwo_Contig497_6_1) or (H_akashiwo_Contig109_4_1) or (H_akashiwo_Contig2325_2_1 and H_akashiwo_Contig267_11_1) or (H_akashiwo_Contig93_46_1) or (H_akashiwo_Contig357_3_1) or (H_akashiwo_Contig9_91_1) or (H_akashiwo_Contig497_5_1).

Genes: H_akashiwo_Contig199_9_1, H_akashiwo_Contig134_11_1, H_akashiwo_Contig1429_4_1, H_akashiwo_Contig1429_3_1, H_akashiwo_Contig266_2_1, H_akashiwo_Contig844_1_1, H_akashiwo_Contig3012_2_2, H_akashiwo_Contig497_6_1, H_akashiwo_Contig442_6_1, H_akashiwo_Contig870_6_1, H_akashiwo_Contig144_1_1, H_akashiwo_Contig2757_5_1, H_akashiwo_Contig1024_5_1, H_akashiwo_Contig511_3_1, H_akashiwo_Contig511_4_1, H_akashiwo_Contig45_4_1, H_akashiwo_Contig265_10_1, H_akashiwo_Contig1429_1_1, H_akashiwo_Contig635_18_1, H_akashiwo_Contig862_4_1, H_akashiwo_Contig497_5_1, H_akashiwo_Contig2598_1_1, H_akashiwo_Contig374_18_1, H_akashiwo_Contig109_4_1, H_akashiwo_Contig2325_2_1, H_akashiwo_Contig267_11_1, H_akashiwo_Contig93_46_1, H_akashiwo_Contig357_3_1, H_akashiwo_Contig9_91_1, H_akashiwo_Contig8_39_1, H_akashiwo_Contig162_19_1, H_akashiwo_Contig8_38_1, H_akashiwo_Contig9_45_1, H_akashiwo_Contig9_46_1, H_akashiwo_Contig8_41_1